2339233.3 (emmamglass/ProbioticsAndWomensHealth): genome-scale metabolic model of Enterobacter chuandaensis
File 2339233.3.sbml in the GitHub repository emmamglass/ProbioticsAndWomensHealth.

The model has 1520 reactions, 1506 metabolites and 1575 genes. Metabolites by compartment: cytosol 1461, extracellular 45.
The model file names no subsystems; reactions are grouped by the subsystem or pathway that their identifiers have in BiGG, VMH, KEGG or MetaCyc, so a group may be only a fragment of its pathway.

Subsystems (reactions, genes):
- Reactions with no subsystem: 112, 224
- Purine metabolism: 94, 134
- Pyrimidine metabolism: 74, 76
- Exchange and demand reactions: 46, 0
- Fatty acid biosynthesis: 40, 38
- Glycine, serine and threonine metabolism: 38, 46
- Cysteine and methionine metabolism: 38, 51
- Arginine and proline metabolism: 37, 52
- Glycolysis / Gluconeogenesis: 36, 95
- Transport: 36, 0
- Porphyrin and chlorophyll metabolism: 33, 39
- Ubiquinone and other terpenoid-quinone biosynthesis: 31, 42
- Pentose and glucuronate interconversions: 31, 36
- Galactose metabolism: 27, 42
- Pentose phosphate pathway: 26, 55
- Amino sugar and nucleotide sugar metabolism: 25, 35
- Fatty acid elongation: 25, 9
- Phenylalanine metabolism: 24, 42
- Fructose and mannose metabolism: 24, 48
- Glycerophospholipid metabolism: 24, 27
- Alanine, aspartate and glutamate metabolism: 24, 39
- Starch and sucrose metabolism: 22, 45
- Phenylalanine, tyrosine and tryptophan biosynthesis: 22, 38
- Lipopolysaccharide biosynthesis: 20, 25
- Metabolism of xenobiotics by cytochrome P450: 20, 22
- Nicotinate and nicotinamide metabolism: 19, 32
- Tyrosine metabolism: 18, 25
- Pyruvate metabolism: 17, 31
- Folate biosynthesis: 17, 19
- Valine, leucine and isoleucine biosynthesis: 17, 19
- Histidine metabolism: 16, 19
- Valine, leucine and isoleucine degradation: 16, 12
- Pantothenate and CoA biosynthesis: 15, 24
- Vitamin B6 metabolism: 15, 18
- One carbon pool by folate: 14, 17
- Drug metabolism - other enzymes: 13, 14
- Methane metabolism: 13, 25
- Glutathione metabolism: 13, 19
- Glyoxylate and dicarboxylate metabolism: 12, 25
- Citrate cycle (TCA cycle): 12, 28
- Fatty Acid Degradation: 11, 19
- Terpenoid backbone biosynthesis: 11, 12
- Lysine biosynthesis: 11, 25
- Benzoate degradation: 11, 16
- Chlorocyclohexane and chlorobenzene degradation: 11, 5
- Tryptophan metabolism: 11, 14
- Riboflavin metabolism: 10, 16
- Selenocompound metabolism: 10, 37
- Ascorbate and aldarate metabolism: 10, 18
- Sulfur metabolism: 10, 22
- beta-Alanine metabolism: 10, 13
- Propanoate metabolism: 9, 16
- Thiamine metabolism: 9, 11
- Steroid hormone biosynthesis: 9, 5
- Glycerolipid metabolism: 9, 13
- Limonene and pinene degradation: 9, 13
- Chloroalkane and chloroalkene degradation: 8, 14
- Inositol phosphate metabolism: 8, 17
- Fluorobenzoate degradation: 8, 4
- Xylene degradation: 8, 4
- Caffeine metabolism: 8, 1
- Biotin metabolism: 7, 11
- Streptomycin biosynthesis: 7, 26
- Toluene degradation: 7, 5
- Aminobenzoate degradation: 7, 10
- Glucosinolate biosynthesis: 7, 3
- Peptidoglycan biosynthesis: 6, 12
- Butanoate metabolism: 6, 4
- Nitrogen metabolism: 5, 14
- Geraniol degradation: 5, 7
- Lysine degradation: 5, 6
- Drug metabolism - cytochrome P450: 4, 22
- D-Glutamine and D-glutamate metabolism: 4, 7
- Taurine and hypotaurine metabolism: 4, 8
- Phenylpropanoid biosynthesis: 4, 7
- Nitrotoluene degradation: 4, 5
- Butirosin and neomycin biosynthesis: 3, 5
- fatty acid beta-oxidation II (peroxisome): 3, 2
- D-Alanine metabolism: 3, 8
- Steroid degradation: 3, 3
- Sphingolipid metabolism: 3, 9
- Biosynthesis of unsaturated fatty acids: 3, 20
- Lipoic acid metabolism: 3, 4
- alpha-Linolenic acid metabolism: 3, 2
- Carbon fixation in photosynthetic organisms: 3, 11
- Cyanoamino acid metabolism: 3, 8
- Monoterpenoid biosynthesis: 3, 1
- Naphthalene degradation: 2, 10
- molybdenum cofactor biosynthesis: 2, 9
- Tropane, piperidine and pyridine alkaloid biosynthesis: 2, 1
- Caprolactam degradation: 2, 10
- Phosphonate and phosphinate metabolism: 2, 3
- Ether lipid metabolism: 2, 1
- Biosynthesis of siderophore group nonribosomal peptides: 2, 2
- Arachidonic acid metabolism: 2, 1
- pyruvate fermentation to acetate and lactate I: 1, 6
- superpathway of cytosolic glycolysis (plants), pyruvate dehydrogenase and TCA cycle: 1, 3
- Retinol metabolism: 1, 8
- lactose degradation II: 1, 4
- Biosynthesis of vancomycin group antibiotics: 1, 1
- Carbon fixation pathways in prokaryotes: 1, 3
- Ethylbenzene degradation: 1, 2
- Kdo transfer to lipid IVA III (Chlamydia): 1, 3
- Biosynthesis of ansamycins: 1, 7
- glycerol degradation V: 1, 4
- citrate lyase activation: 1, 3
- C5-Branched dibasic acid metabolism: 1, 3
- unsaturated, even numbered fatty acid beta-oxidation: 1, 2
- beta-alanine biosynthesis II: 1, 3
- trehalose degradation I (low osmolarity): 1, 3
- acetyl-CoA fermentation to butanoate II: 1, 1
- cyanate degradation: 1, 7
- Glycosphingolipid biosynthesis - ganglio series: 1, 1
- enterobacterial common antigen biosynthesis: 1, 2
- superpathway of seleno-compound metabolism: 1, 3
- N-Glycan biosynthesis: 1, 2
- Biosynthesis of type II polyketide products: 1, 1
- superpathway of (Kdo)2-lipid A biosynthesis: 1, 2
- ribose phosphorylation: 1, 1
- Styrene degradation: 1, 2
- polymyxin resistance: 1, 1
- 4-hydroxyphenylacetate degradation: 1, 1
- Synthesis and degradation of ketone bodies: 1, 1
- iron reduction and absorption: 1, 0
- type IV lipoteichoic acid biosynthesis (S. pneumoniae): 1, 0
- L-lysine biosynthesis I: 1, 0
- 1,3-propanediol biosynthesis (engineered): 1, 0

Biomass reaction Biomass Reaction: 0.4 Protein biosynthesis + 0.15 RNA transcription + 0.05 DNA replication + 0.05 Lipid + 0.2 Cofactor Pool + 20 H2O + 20 ATP => Biomass + 20 ADP + 20 Phosphate